# O-Antigen nucleotide sugar biosynthesis - Pseudomonas soli
KEGG pathway pmos00541
Organism: Pseudomonas soli (Prokaryotes > Bacteria > other Gammaproteobacteria > Pseudomonas)
The steps and any description are KEGG's general ones. This genome's genes are matched to them by orthology.
Only part of this genome's gene assignments is listed here.
Class: Metabolism > Glycan biosynthesis and metabolism

[dTDP-L-Rha biosynthesis, Glc-1P => dTDP-L-Rha (module M00793, complete in this genome)]
1) D-Glucose 1-phosphate => dTDP-glucose. Reaction R02328.
2) dTDP-glucose => dTDP-4-oxo-6-deoxy-D-glucose. dTDP-glucose <=> dTDP-4-oxo-6-deoxy-D-glucose + H2O (R06513, EC 4.2.1.46). Catalysed by dTDP-glucose 4,6-dehydratase: O165_025235.
3) dTDP-4-oxo-6-deoxy-D-glucose <=> dTDP-4-dehydro-beta-L-rhamnose (R06514, EC 5.1.3.13). Catalysed by dTDP-4-dehydrorhamnose 3,5-epimerase: O165_002705.
4) dTDP-4-dehydro-beta-L-rhamnose => dTDP-L-rhamnose. Reaction R02777.

[Further reactions]
  UDP-N-acetyl-alpha-D-glucosamine => UDP-2-acetamido-4-dehydro-2,6-dideoxyglucose. UDP-N-acetyl-alpha-D-glucosamine <=> UDP-2-acetamido-4-dehydro-2,6-dideoxyglucose + H2O (R10266, EC 4.2.1.135). Catalysed by UDP-N-acetylglucosamine 4,6-dehydratase: O165_002690.
  UDP-glucose => UDP-glucuronate. UDP-glucose + H2O + 2 NAD+ <=> UDP-glucuronate + 2 NADH + 2 H+ (R00286, EC 1.1.1.22). Catalysed by UDPglucose 6-dehydrogenase: O165_008290.
  Sedoheptulose 7-phosphate <=> D-glycero-beta-D-manno-Heptose 7-phosphate (R05645, EC 5.3.1.28). Catalysed by D-sedoheptulose 7-phosphate isomerase: O165_028540.
  Sedoheptulose 7-phosphate <=> D-glycero-alpha-D-manno-Heptose 7-phosphate (R09769, EC 5.3.1.28). Catalysed by D-sedoheptulose 7-phosphate isomerase: O165_028540.
  D-Glucose 1-phosphate <=> UDP-glucose. UTP + D-Glucose 1-phosphate <=> Diphosphate + UDP-glucose (R00289, EC 2.7.7.9). Catalysed by UTP--glucose-1-phosphate uridylyltransferase: O165_012860.
  N-Acetyl-alpha-D-glucosamine 1-phosphate => UDP-N-acetyl-alpha-D-glucosamine. UTP + N-Acetyl-alpha-D-glucosamine 1-phosphate <=> Diphosphate + UDP-N-acetyl-alpha-D-glucosamine (R00416, EC 2.7.7.23). Catalysed by bifunctional UDP-N-acetylglucosamine pyrophosphorylase / glucosamine-1-phosphate N-acetyltransferase: glmU (O165_023380).

[Modules complete in this genome]
  dTDP-L-Rha biosynthesis, Glc-1P => dTDP-L-Rha (M00793)
